# Chlorocyclohexane and chlorobenzene degradation - Altererythrobacter sp. B11
KEGG pathway alb00361
Organism: Altererythrobacter sp. B11 (Prokaryotes > Bacteria > Alphaproteobacteria > Altererythrobacter)
Derived from the reference map by orthology, which does not show that the pathway is active here.
Class: Metabolism > Xenobiotics biodegradation and metabolism

[Reactions]
2,5-Dichloro-carboxymethylenebut-2-en-4-olide => 2,5-Dichloro-4-oxohex-2-enedioate. 2,5-Dichloro-carboxymethylenebut-2-en-4-olide + H2O <=> 2,5-Dichloro-4-oxohex-2-enedioate (R06835, EC 3.1.1.45). Catalysed by carboxymethylenebutenolidase: AEB_P0584, AEB_P0236.
Chloroacetic acid => Glycolate. Chloroacetic acid + H2O <=> Glycolate + Hydrochloric acid (R05287, EC 3.8.1.2). Catalysed by 2-haloacid dehalogenase: AEB_P0039.
cis-2-Chloro-4-carboxymethylenebut-2-en-1,4-olide => 2-Chloromaleylacetate. cis-2-Chloro-4-carboxymethylenebut-2-en-1,4-olide + H2O <=> 2-Chloromaleylacetate (R05511, EC 3.1.1.45). Catalysed by carboxymethylenebutenolidase: AEB_P0584, AEB_P0236.
trans-4-Carboxymethylenebut-2-en-4-olide => 2-Maleylacetate. trans-4-Carboxymethylenebut-2-en-4-olide + H2O <=> 2-Maleylacetate (R06838, EC 3.1.1.45). Catalysed by carboxymethylenebutenolidase: AEB_P0584, AEB_P0236.
2,4-Dichlorophenoxyacetate => 2,4-Dichlorophenol. 2,4-Dichlorophenoxyacetate + 2-Oxoglutarate + Oxygen <=> 2,4-Dichlorophenol + Glyoxylate + Succinate + CO2 (R05419, EC 1.14.11.-). Catalysed by 2,4-dichlorophenoxyacetate dioxygenase: AEB_P1178.
4-Chlorophenoxyacetate => 4-Chlorophenol. 4-Chlorophenoxyacetate + 2-Oxoglutarate + Oxygen <=> 4-Chlorophenol + Glyoxylate + Succinate + CO2 (R05493, EC 1.14.11.-). Catalysed by 2,4-dichlorophenoxyacetate dioxygenase: AEB_P1178.
4-Chlorocatechol => 3-Chloro-cis,cis-muconate. 4-Chlorocatechol + Oxygen <=> 3-Chloro-cis,cis-muconate (R04258, EC 1.13.11.1). Catalysed by catechol 1,2-dioxygenase: AEB_P2438.
cis-4-Carboxymethylenebut-2-en-4-olide => 2-Maleylacetate. cis-4-Carboxymethylenebut-2-en-4-olide + H2O <=> 2-Maleylacetate (R03893, EC 3.1.1.45). Catalysed by carboxymethylenebutenolidase: AEB_P0584, AEB_P0236.
3-Chloro-cis,cis-muconate => Protoanemonin. 3-Chloro-cis,cis-muconate <=> Protoanemonin + Hydrochloric acid + CO2 (R05390, EC 5.5.1.1). Catalysed by muconate cycloisomerase: AEB_P2440.
Protoanemonin => cis-Acetylacrylate. Protoanemonin + H2O <=> cis-Acetylacrylate (R05510, EC 3.1.1.45). Catalysed by carboxymethylenebutenolidase: AEB_P0584, AEB_P0236.
Tetrachlorocatechol => Tetrachloro-cis,cis-muconate. Tetrachlorocatechol + Oxygen <=> Tetrachloro-cis,cis-muconate (R09134, EC 1.13.11.1). Catalysed by catechol 1,2-dioxygenase: AEB_P2438.
2,3,5-Trichlorodienelactone => 2,3,5-Trichloromaleylacetate. 2,3,5-Trichlorodienelactone + H2O <=> 2,3,5-Trichloromaleylacetate (R09136, EC 3.1.1.45). Catalysed by carboxymethylenebutenolidase: AEB_P0584, AEB_P0236.
